EMBL GEMs Actinoplanes globisporus DSM 43857: Vitamins and Cofactor Biosynthesis
Organism: Actinoplanes globisporus DSM 43857
11 reactions and 9 genes.
The model file names no subsystems; reactions are grouped by the subsystem or pathway that their identifiers have in BiGG, VMH, KEGG or MetaCyc, so a group may be only a fragment of its pathway.

1. Acyl Carrier Protein Synthase (ACPS), EC 3.6.1.-
   CoA + H2O -> 2 H+ + Pantetheine 4'-phosphate + Adenosine 3',5'-bisphosphate  (cytosol)
   Genes: WP_020515199.1

2. Futalosine synthase (FUTS)
   Chorismate + H+ + IMP + Phosphoenolpyruvate -> CO2 + 2 Phosphate + Pyruvate + Futalosine  (cytosol)
   Genes: WP_020515137.1

3. Futalosine hydrolase (FUTH), EC 3.2.2.26
   H2O + Futalosine -> Hypoxanthine + De-hypoxanthine futalosine  (cytosol)

4. Dehypoxanthinylfutalosine cyclase (DHXFUTC)
   2 S-Adenosyl-L-methionine + 2 Flavodoxin reduced + De-hypoxanthine futalosine -> 2 5'-Deoxyadenosine + 2 Flavodoxin semi oxidized + 2 L-Methionine + Cyclic de-hypoxanthine futalosine  (cytosol)
   Genes: WP_020515117.1 or WP_026206451.1

5. 1,4-dihydroxy-6-naphthoate synthase (DHNAS)
   Cyclic de-hypoxanthine futalosine -> 1,4-Dihydroxy-2-naphthoate + D-Glyceraldehyde  (cytosol)
   Genes: WP_040433498.1

6. Hydroxymethylpyrimidine kinase (CTP) (HMPK2)
   4-Amino-5-hydroxymethyl-2-methylpyrimidine + CTP -> 4-Amino-2-methyl-5-phosphomethylpyrimidine + CDP + H+  (cytosol)
   Genes: WP_020513625.1

7. Hydroxymethylpyrimidine kinase (UTP) (HMPK3)
   4-Amino-5-hydroxymethyl-2-methylpyrimidine + UTP -> 4-Amino-2-methyl-5-phosphomethylpyrimidine + H+ + UDP  (cytosol)
   Genes: WP_020513625.1

8. Hydroxymethylpyrimidine kinase (GTP) (HMPK4)
   4-Amino-5-hydroxymethyl-2-methylpyrimidine + GTP -> 4-Amino-2-methyl-5-phosphomethylpyrimidine + GDP + H+  (cytosol)
   Genes: WP_020513625.1

9. 2C-methyl-D-erythritol 2,4 cyclodiphosphate dehydratase (MECDPDH4)
   2-C-methyl-D-erythritol 2,4-cyclodiphosphate + H+ + Ferredoxin (reduced form 4:2) -> 1-hydroxy-2-methyl-2-(E)-butenyl 4-diphosphate + H2O + Ferredoxin (oxidized form 4:2)  (cytosol)
   Genes: WP_026206985.1

10. 5,10-methylenetetrahydrofolate reductase (FADH2) (MTHFR), EC 1.7.99.5
   FADH2 + H+ + 5,10-Methylenetetrahydrofolate -> 5-Methyltetrahydrofolate + FAD  (cytosol)
   Genes: WP_020509459.1

11. Phosphopantothenate-cysteine ligase (PPNCL), EC 6.3.2.5
   D-4'-Phosphopantothenate + CTP + L-Cysteine -> N-((R)-4-Phosphopantothenoyl)-L-cysteine + CDP + H+ + Phosphate  (cytosol)
   Genes: WP_020517551.1

Genes: WP_020515199.1, WP_040433498.1, WP_020515117.1, WP_026206451.1, WP_020515137.1, WP_020513625.1, WP_026206985.1, WP_020509459.1, WP_020517551.1